Selenocompound metabolism in Leishmania mexicana (strain MHOM/GT/2001/U1103)
Subsystem of Path2Models BMID000000142784, a genome-scale metabolic model of Leishmania mexicana (strain MHOM/GT/2001/U1103). It holds 5 reactions and 7 genes.
The model assigns no subsystems; reactions are grouped by the KEGG pathway of their KEGG reaction, so a group may be only a fragment of its pathway. Arrows are two-way because the pipeline did not curate directions.

1. ATP:selenide, water phosphotransferase (MNXR4805_i), EC 2.7.9.3
   H2O + ATP + hydrogen selenide ⇌ H(+) + selenophosphate + AMP + phosphate  (intracellular)
   Genes: LMXM_36_5410
   KEGG R03595

2. selenophosphate:O-phospho-L-seryl-tRNA(Sec) selenium transferase (MNXR60697_i), EC 2.9.1.2
   selenophosphate + H2O + O-Phosphoseryl-tRNA(Sec) ⇌ 2 phosphate + L-selenocysteinyl-tRNA(Sec)  (intracellular)
   Genes: LMXM_09_0950
   KEGG R08224

3. Selenomethionine:tRNAMet ligase (AMP-forming) (MNXR59708_i), EC 6.1.1.10
   diphosphate(3-) + AMP + Sem-tRNA(Met) ⇌ L-selenomethionine + ATP + tRNA(Met)  (intracellular)
   Genes: LMXM_21_0810
   KEGG R04773

4. 5-methyltetrahydropteroyltri-L-glutamate:L-selenohomocysteine Se-methyltransferase (MNXR61122_i), EC 2.1.1.13, 2.1.1.14
   5 H(+) + L-selenomethionine + tetrahydropteroyltri-L-glutamate(4-) ⇌ 5 H(+) + selenohomocysteine + 5-methyltetrahydropteroyltri-L-glutamate(4-)  (intracellular)
   Genes: LMXM_07_0090 or LMXM_30_0010
   KEGG R09365

5. Selenocystathionine L-homocysteine-lyase (deaminating) (MNXR15847_i), EC 4.4.1.8
   2 H(+) + NH4(+) + pyruvate + selenohomocysteine ⇌ 2 H(+) + L-selenocystathionine + H2O  (intracellular)
   Genes: LMXM_14_0460 or LMXM_31_2640
   KEGG R04941